NAD(+) biosynthesis in Rosellinia necatrix

Class: Cofactor biosynthesis. Proteins placed by automatic annotation (unreviewed entries).

Sub-pathway: nicotinate D-ribonucleotide from nicotinate
Step 1 of 1: nicotinate phosphoribosyltransferase (EC 6.3.4.21). Genes: A0A1W2TKF0
  5-phospho-alpha-D-ribose 1-diphosphate + nicotinate + ATP + H2O = nicotinate beta-D-ribonucleotide + ADP + phosphate + diphosphate [RHEA:36163]

Sub-pathway: quinolinate from L-kynurenine
Step 1 of 3: kynurenine 3-monooxygenase (EC 1.14.13.9). Genes: BNA4 (SAMD00023353_0700220, A0A1S7ULM3)
  L-kynurenine + NADPH + O2 + H(+) = 3-hydroxy-L-kynurenine + NADP(+) + H2O [RHEA:20545]
Step 2 of 3: kynureninase (EC 3.7.1.3). Genes: BNA5 (A0A1W2THV6)
  L-kynurenine + H2O = anthranilate + L-alanine + H(+) [RHEA:16813]
  3-hydroxy-L-kynurenine + H2O = 3-hydroxyanthranilate + L-alanine + H(+) [RHEA:25143]
Step 3 of 3: 3-hydroxyanthranilate 3,4-dioxygenase (EC 1.13.11.6). Genes: BNA1 (SAMD00023353_2701120, A0A1W2TGT0)
  3-hydroxyanthranilate + O2 = (2Z,4Z)-2-amino-3-carboxymuconate 6-semialdehyde [RHEA:17953]

Sub-pathway: nicotinate D-ribonucleotide from quinolinate
Step 1 of 1: nicotinate-nucleotide diphosphorylase (carboxylating) (EC 2.4.2.19). Genes: SAMD00023353_4200830 (A0A1W2TPB0)
  nicotinate beta-D-ribonucleotide + CO2 + diphosphate = quinolinate + 5-phospho-alpha-D-ribose 1-diphosphate + 2 H(+) [RHEA:12733]

Sub-pathway: deamido-NAD(+) from nicotinate D-ribonucleotide
Step 1 of 1: nicotinate-nucleotide adenylyltransferase (EC 2.7.7.18); nicotinamide-nucleotide adenylyltransferase (EC 2.7.7.1). Genes: A0A1W2TJE0
  nicotinate beta-D-ribonucleotide + ATP + H(+) = deamido-NAD(+) + diphosphate [RHEA:22860]
  beta-nicotinamide D-ribonucleotide + ATP + H(+) = diphosphate + NAD(+) [RHEA:21360]

Sub-pathway: NAD(+) from deamido-NAD(+) (L-Gln route)
Step 1 of 1: NAD(+) synthase (glutamine-hydrolyzing) (EC 6.3.5.1). Genes: SAMD00023353_1101310 (A0A1S7UMM1)
  deamido-NAD(+) + L-glutamine + ATP + H2O = L-glutamate + AMP + diphosphate + NAD(+) + H(+) [RHEA:24384]
